Pathway: Cationic antimicrobial peptide (CAMP) resistance - Streptomyces collinus
KEGG pathway sci01503
Organism: Streptomyces collinus (Prokaryotes > Bacteria > Actinomycetota > Streptomyces)
The steps and any description are KEGG's general ones. This genome's genes are matched to them by orthology.
Only part of this genome's gene assignments is listed here.
Class: Human Diseases > Drug resistance: antimicrobial

Cationic antimicrobial peptides (CAMPs) play an important role in host defense against microbial infection and are key components of the innate immune response. These are found among all classes of life ranging from prokaryotes to humans. In addition to the natural peptides, thousands of synthetic variants have been produced. CAMPs weaken the integrity of the bacterial inner and outer membranes and subsequently kill bacterial cells. On the other hand, bacteria have developed a number of mechanisms against CAMPs. These resistance mechanisms include decreased affinity to CAMPs by substitution of anionic cell surface constituents with cationic molecules; biosynthesis and crosslinking of cell envelope components; external trapping mechanisms that bind or neutralize the CAMPs by direct secretion of proteins, or the release of CAMPs binding molecules from the host cell surface; membrane efflux pumps; and production of peptidases.

## Genes
* B446_12125: cell wall hydrolase\/autolysin [K01448; EC 3.5.1.28]
* B446_19270: peptidyl-prolyl isomerase [K03767; EC 5.2.1.8]
